# Photosynthesis > photorespiration > glycine decarboxylase complex > glycine dehydrogenase component P-protein

Organism: Musa acuminata
Source: MapMan bin assignment (PLAZA 5.0)

Genes assigned to this bin (2):
- Ma01_g07950
- Ma03_g27500

Identifier: 1.3.4.1
Parent bin: Photosynthesis > photorespiration > glycine decarboxylase complex
